Oxidative phosphorylation in Hydrogenimonas thermophila

Class: Energy metabolism. Proteins placed by automatic annotation (unreviewed entries).

Member: cytochrome-c oxidase (EC 7.1.1.9). Genes: SAMN05216234_10271 (A0A1I5L6W3)
  4 Fe(II)-[cytochrome c] + O2 + 8 H(+)(in) = 4 Fe(III)-[cytochrome c] + 2 H2O + 4 H(+)(out) [RHEA:11436]
Other members. Genes: SAMN05216234_10274 (A0A1I5L7H7)
